One subsystem of EMBL GEMs Amycolatopsis benzoatilytica AK 16 65, a genome-scale metabolic model of Amycolatopsis benzoatilytica AK 16 65: 21 reactions and 25 genes.
The model file names no subsystems; reactions are grouped by the subsystem or pathway that their identifiers have in BiGG, VMH, KEGG or MetaCyc, so a group may be only a fragment of its pathway.

1. Adenylosuccinate synthase, EC 6.3.4.4
   L-Aspartate + GTP + IMP => N6-(1,2-Dicarboxyethyl)-AMP + GDP + 2 H+ + Phosphate  (cytosol)
   Genes: WP_020663945.1

2. Adenylsuccinate lyase, EC 4.3.2.2
   N6-(1,2-Dicarboxyethyl)-AMP <=> AMP + Fumarate  (cytosol)
   Genes: WP_020663969.1

3. Adenylosuccinate lyase, EC 4.3.2.2
   (S)-2-[5-Amino-1-(5-phospho-D-ribosyl)imidazole-4-carboxamido]succinate <=> 5-Amino-1-(5-Phospho-D-ribosyl)imidazole-4-carboxamide + Fumarate  (cytosol)
   Genes: WP_020663969.1

4. Phosphoribosylaminoimidazolecarboxamide formyltransferase, EC 2.1.2.3
   10-Formyltetrahydrofolate + 5-Amino-1-(5-Phospho-D-ribosyl)imidazole-4-carboxamide <=> 5-Formamido-1-(5-phospho-D-ribosyl)imidazole-4-carboxamide + 5,6,7,8-Tetrahydrofolate  (cytosol)
   Genes: WP_020662682.1

5. IMP cyclohydrolase, EC 3.5.4.10
   H2O + IMP <=> 5-Formamido-1-(5-phospho-D-ribosyl)imidazole-4-carboxamide  (cytosol)
   Genes: WP_020662682.1

6. Phosphoribosylglycinamide formyltransferase, EC 2.1.2.2
   10-Formyltetrahydrofolate + N1-(5-Phospho-D-ribosyl)glycinamide <=> N2-Formyl-N1-(5-phospho-D-ribosyl)glycinamide + H+ + 5,6,7,8-Tetrahydrofolate  (cytosol)
   Genes: WP_020662683.1

7. Phosphoribosylformylglycinamidine synthase, EC 6.3.5.3
   ATP + N2-Formyl-N1-(5-phospho-D-ribosyl)glycinamide + L-Glutamine + H2O => ADP + 2-(Formamido)-N1-(5-phospho-D-ribosyl)acetamidine + L-Glutamate + H+ + Phosphate  (cytosol)
   Genes: WP_020663989.1 and WP_051124827.1

8. Phosphoribosylaminoimidazole synthase, EC 6.3.3.1
   ATP + 2-(Formamido)-N1-(5-phospho-D-ribosyl)acetamidine => ADP + 5-amino-1-(5-phospho-D-ribosyl)imidazole + 2 H+ + Phosphate  (cytosol)
   Genes: WP_020664003.1

9. Aspartate carbamoyltransferase, EC 2.1.3.2
   L-Aspartate + Carbamoyl phosphate => N-Carbamoyl-L-aspartate + H+ + Phosphate  (cytosol)
   Genes: WP_020658110.1

10. Dihydroorotase, EC 3.5.2.3
   (S)-Dihydroorotate + H2O <=> N-Carbamoyl-L-aspartate + H+  (cytosol)
   Genes: WP_020658111.1 or WP_020664818.1

11. CTP synthase (glutamine), EC 6.3.4.2
   ATP + L-Glutamine + H2O + UTP => ADP + CTP + L-Glutamate + 2 H+ + Phosphate  (cytosol)
   Genes: WP_084470022.1

12. Dihydoorotic acid dehydrogenase (quinone8)
   (S)-Dihydroorotate + Ubiquinone-8 => Orotate + Ubiquinol-8  (cytosol)
   Genes: WP_027927750.1

13. Orotate phosphoribosyltransferase, EC 2.4.2.10
   Orotidine 5'-phosphate + Diphosphate <=> Orotate + 5-Phospho-alpha-D-ribose 1-diphosphate  (cytosol)
   Genes: WP_020663891.1

14. Glutamine phosphoribosyldiphosphate amidotransferase, EC 2.4.2.14
   L-Glutamine + H2O + 5-Phospho-alpha-D-ribose 1-diphosphate => L-Glutamate + Diphosphate + 5-Phospho-beta-D-ribosylamine  (cytosol)
   Genes: WP_020657708.1 or WP_020664002.1

15. Phosphoribosylglycinamide synthase, EC 6.3.4.13
   ATP + Glycine + 5-Phospho-beta-D-ribosylamine <=> ADP + N1-(5-Phospho-D-ribosyl)glycinamide + H+ + Phosphate  (cytosol)
   Genes: WP_027928316.1

16. Dihydroorotic acid (menaquinone-8)
   (S)-Dihydroorotate + Menaquinone 8 => Menaquinol 8 + Orotate  (cytosol)
   Genes: WP_027927750.1

17. Dihydoorotic acid dehydrogenase  irreversible, EC 1.3.99.11
   (S)-Dihydroorotate + O2 => Hydrogen peroxide + Orotate  (cytosol)
   Genes: WP_027927750.1

18. IMP dehydrogenase, EC 1.1.1.205
   H2O + IMP + Nicotinamide adenine dinucleotide => H+ + Nicotinamide adenine dinucleotide - reduced + Xanthosine 5'-phosphate  (cytosol)
   Genes: WP_020658870.1 or WP_020659598.1 or WP_020662305.1 or (WP_020662714.1 and WP_027928090.1 and WP_027928504.1)

19. GMP synthase, EC 6.3.5.2
   ATP + L-Glutamine + H2O + Xanthosine 5'-phosphate => AMP + L-Glutamate + GMP + 2 H+ + Diphosphate  (cytosol)
   Genes: WP_020662706.1

20. Orotidine-5'-phosphate decarboxylase, EC 4.1.1.23
   H+ + Orotidine 5'-phosphate => CO2 + UMP  (cytosol)
   Genes: WP_020658115.1

21. Phosphoribosylaminoimidazolesuccinocarboxamide synthase, EC 6.3.2.6
   5-amino-1-(5-phospho-D-ribosyl)imidazole-4-carboxylate + L-Aspartate + ATP => (S)-2-[5-Amino-1-(5-phospho-D-ribosyl)imidazole-4-carboxamido]succinate + ADP + H+ + Phosphate  (cytosol)
   Genes: WP_020663976.1

Genes: WP_020663969.1, WP_020663945.1, WP_020662682.1, WP_020658110.1, WP_084470022.1, WP_027927750.1, WP_020658111.1, WP_020664818.1, WP_020662683.1, WP_020657708.1, WP_020664002.1, WP_020662706.1, WP_020658870.1, WP_020659598.1, WP_020662305.1, WP_020662714.1, WP_027928090.1, WP_027928504.1, WP_020658115.1, WP_020663891.1, WP_027928316.1, WP_020664003.1, WP_020663976.1, WP_020663989.1, WP_051124827.1

Subsystem: Purine and Pyrimidine Biosynthesis